Pathway: Oxidative phosphorylation - Neorhizobium sp. SOG26
KEGG pathway neo00190
Organism: Neorhizobium sp. SOG26 (Prokaryotes > Bacteria > Alphaproteobacteria > Neorhizobium)
Projected from a reference pathway through KEGG orthologs, so not all of it need apply to this organism.
Class: Metabolism > Energy metabolism

Reactions
- Succinate + Quinone => Fumarate + Hydroquinone. Quinone + Succinate <=> Hydroquinone + Fumarate (R02164, EC 1.3.5.1). Catalysed by succinate dehydrogenase flavoprotein subunit: CYG48_13655; succinate dehydrogenase iron-sulfur subunit: CYG48_13650; succinate dehydrogenase cytochrome b subunit: sdhC (CYG48_13665); succinate dehydrogenase membrane anchor subunit: sdhD (CYG48_13660).
- Ubiquinone + NADH + H+ => Ubiquinol + NAD+. Ubiquinone + NADH + H+ + 4 H+ <=> Ubiquinol + NAD+ + 4 H+ (R11945, EC 7.1.1.2). Catalysed by NADH-quinone oxidoreductase subunit A: CYG48_04435; NADH-quinone oxidoreductase subunit B: CYG48_04440; NADH-quinone oxidoreductase subunit C: CYG48_04445; NADH-quinone oxidoreductase subunit D: CYG48_04450; NADH-quinone oxidoreductase subunit E: CYG48_04460, CYG48_04470; NADH-quinone oxidoreductase subunit F: CYG48_04465; NADH-quinone oxidoreductase subunit G: CYG48_04475; NADH-quinone oxidoreductase subunit H: CYG48_04480; NADH-quinone oxidoreductase subunit I: CYG48_04485; NADH-quinone oxidoreductase subunit J: CYG48_04490; NADH-quinone oxidoreductase subunit K: CYG48_04495; NADH-quinone oxidoreductase subunit L: CYG48_04500; NADH-quinone oxidoreductase subunit M: CYG48_04505; NADH-quinone oxidoreductase subunit N: CYG48_04510.

Other genes on the map
- ppk2 (CYG48_00490): polyphosphate kinase 2 [K22468; EC 2.7.4.34]
- CYG48_01805: F0F1 ATP synthase subunit A [K02108]
- CYG48_01810: ATP F0F1 synthase subunit C [K02110]
- CYG48_01815: F0F1 ATP synthase subunit B' [K02109]
- CYG48_01820: ATP F0F1 synthase subunit B [K02109]
- coxB (CYG48_02160): cytochrome c oxidase subunit II [K02275; EC 7.1.1.9]
- ctaD (CYG48_02165): cytochrome c oxidase subunit I [K02274; EC 7.1.1.9]
- CYG48_02170: protoheme IX farnesyltransferase [K02257; EC 2.5.1.141]
- CYG48_02180: cytochrome c oxidase assembly protein [K02258]
- CYG48_02185: cytochrome c oxidase subunit 3 [K02276; EC 7.1.1.9]
- CYG48_03965: RNA degradosome polyphosphate kinase [K00937; EC 2.7.4.1]
- CYG48_04225: heme A synthase [K02259; EC 1.17.99.9]
- CYG48_09325: cytochrome c1 [K00413]
- CYG48_09330: cytochrome b [K00412]
- petA (CYG48_09335): ubiquinol-cytochrome c reductase iron-sulfur subunit [K00411; EC 7.1.1.8]
- CYG48_10410: FAD-dependent oxidoreductase [K03885; EC 1.6.5.9]
- ctaD (CYG48_11920): cytochrome c oxidase subunit I [K15408; EC 7.1.1.9]
- coxB (CYG48_11925): cytochrome c oxidase subunit II [K02275; EC 7.1.1.9]
- CYG48_13525: F0F1 ATP synthase subunit epsilon [K02114]
- atpD (CYG48_13530): F0F1 ATP synthase subunit beta [K02112; EC 7.1.2.2, 7.2.2.1]
- CYG48_13535: F0F1 ATP synthase subunit gamma [K02115]
- CYG48_13540: F0F1 ATP synthase subunit alpha [K02111; EC 7.1.2.2, 7.2.2.1]
- CYG48_13545: F0F1 ATP synthase subunit delta [K02113]
- CYG48_13740: inorganic diphosphatase [K01507; EC 3.6.1.1]
- CYG48_15845: cytochrome c family protein [K08738]
- coxB (CYG48_17320): cytochrome c oxidase subunit II [K02275; EC 7.1.1.9]
- ctaD (CYG48_17325): cytochrome c oxidase subunit I [K15408; EC 7.1.1.9]
- CYG48_17600: cytochrome ubiquinol oxidase subunit I [K00425; EC 7.1.1.7]
- cydB (CYG48_17605): cytochrome d ubiquinol oxidase subunit II [K00426; EC 7.1.1.7]
- CYG48_18110: cytochrome C oxidase subunit III [K02276; EC 7.1.1.9]
- ctaD (CYG48_18115): cytochrome c oxidase subunit I [K02274; EC 7.1.1.9]
- coxB (CYG48_18120): cytochrome c oxidase subunit II [K02275; EC 7.1.1.9]
- CYG48_18125: cytochrome C oxidase subunit III [K00406]
- ccoP (CYG48_19670): cytochrome-c oxidase, cbb3-type subunit III [K00406]
- CYG48_19675: CcoQ/FixQ family Cbb3-type cytochrome c oxidase assembly chaperone [K00407]
- ccoO (CYG48_19680): cytochrome-c oxidase, cbb3-type subunit II [K00405]
- ccoN (CYG48_19685): cytochrome-c oxidase, cbb3-type subunit I [K00404; EC 7.1.1.9]
- cyoD (CYG48_19990): cytochrome o ubiquinol oxidase subunit IV [K02300]
- cyoC (CYG48_19995): cytochrome o ubiquinol oxidase subunit III [K02299]
- cyoB (CYG48_20000): cytochrome o ubiquinol oxidase subunit I [K02298; EC 7.1.1.3]
- cyoA (CYG48_20005): ubiquinol oxidase subunit II [K02297; EC 7.1.1.3]

Compounds on the reference map, across all species
H2O; ATP; NAD+; NADH; Oxygen; ADP; Orthophosphate; Diphosphate; Succinate; H+; Fumarate; Triphosphate

Modules complete in this genome
- Cytochrome c oxidase, cbb3-type (M00156)
- NADH:quinone oxidoreductase, prokaryotes (M00144)
- Succinate dehydrogenase, prokaryotes (M00149)
- Cytochrome bc1 complex respiratory unit (M00151)
- Cytochrome c oxidase, prokaryotes (M00155)
- Cytochrome o ubiquinol oxidase (M00417)
- F-type ATPase, prokaryotes and chloroplasts (M00157)
